L-alanine degradation via dehydrogenase pathway in Mycolicibacterium sarraceniae

Class: Amino-acid degradation. Proteins placed by automatic annotation (unreviewed entries).

Sub-pathway: NH(3) and pyruvate from L-alanine
Step 1 of 1: alanine dehydrogenase (EC 1.4.1.1). Genes: ald (MSAR_32690, A0A7I7STV4)
  L-alanine + NAD(+) + H2O = pyruvate + NH4(+) + NADH + H(+) [RHEA:18405]
